A KEGG organism pathway
Organism: Aequorivita ciconiae (Prokaryotes > Bacteria > Bacteroidota > Aequorivita)
Projected from a reference pathway through KEGG orthologs, so not all of it need apply to this organism.

Reaction sequence 1
(1) Oxaloacetate => Phosphoenolpyruvate. ATP + Oxaloacetate <=> ADP + Phosphoenolpyruvate + CO2 (R00341, EC 4.1.1.49). Catalysed by phosphoenolpyruvate carboxykinase (ATP): pckA (EI546_11715).
(2) Phosphoenolpyruvate <=> 2-Phospho-D-glycerate. 2-Phospho-D-glycerate <=> Phosphoenolpyruvate + H2O (R00658, EC 4.2.1.11). Catalysed by enolase 1/2/3: EI546_07325.
(3) 2-Phospho-D-glycerate <=> 3-Phospho-D-glycerate (R01518, EC 5.4.2.12). Catalysed by 2,3-bisphosphoglycerate-independent phosphoglycerate mutase: EI546_05215.
(4) 3-Phospho-D-glycerate <=> 3-Phospho-D-glyceroyl phosphate. ATP + 3-Phospho-D-glycerate <=> ADP + 3-Phospho-D-glyceroyl phosphate (R01512, EC 2.7.2.3). Catalysed by phosphoglycerate kinase: EI546_10970.
(5) 3-Phospho-D-glyceroyl phosphate <=> D-Glyceraldehyde 3-phosphate. D-Glyceraldehyde 3-phosphate + Orthophosphate + NAD+ <=> 3-Phospho-D-glyceroyl phosphate + NADH + H+ (R01061, EC 1.2.1.12). Catalysed by glyceraldehyde 3-phosphate dehydrogenase (phosphorylating): gap (EI546_00390), EI546_03130, gap (EI546_15120).
(6) D-Glyceraldehyde 3-phosphate <=> Glycerone phosphate (R01015, EC 5.3.1.1). Catalysed by triosephosphate isomerase (TIM): EI546_00550.
(7) Glycerone phosphate + D-Glyceraldehyde 3-phosphate <=> D-Fructose 1,6-bisphosphate. D-Fructose 1,6-bisphosphate <=> Glycerone phosphate + D-Glyceraldehyde 3-phosphate (R01068, EC 4.1.2.13). Catalysed by fructose-bisphosphate aldolase, class I: EI546_15765; fructose-bisphosphate aldolase, class II: EI546_14490.
(8) D-Fructose 1,6-bisphosphate => D-Fructose 6-phosphate. D-Fructose 1,6-bisphosphate + H2O <=> D-Fructose 6-phosphate + Orthophosphate (R00762, EC 3.1.3.11). Catalysed by fructose-1,6-bisphosphatase I: EI546_11135.

Reaction sequence 2
(1) Pyruvate + Thiamin diphosphate => 2-(alpha-Hydroxyethyl)thiamine diphosphate. Pyruvate + Thiamin diphosphate <=> 2-(alpha-Hydroxyethyl)thiamine diphosphate + CO2 (R00014, EC 1.2.4.1). Catalysed by pyruvate dehydrogenase E1 component subunit alpha: pdhA (EI546_08385); pyruvate dehydrogenase E1 component subunit beta: EI546_13515.
(2) 2-(alpha-Hydroxyethyl)thiamine diphosphate + Enzyme N6-(lipoyl)lysine <=> [Dihydrolipoyllysine-residue acetyltransferase] S-acetyldihydrolipoyllysine + Thiamin diphosphate (R03270, EC 1.2.4.1). Catalysed by pyruvate dehydrogenase E1 component subunit alpha: pdhA; pyruvate dehydrogenase E1 component subunit beta: EI546_13515.
(3) [Dihydrolipoyllysine-residue acetyltransferase] S-acetyldihydrolipoyllysine <=> Acetyl-CoA + Enzyme N6-(dihydrolipoyl)lysine. Acetyl-CoA + Enzyme N6-(dihydrolipoyl)lysine <=> CoA + [Dihydrolipoyllysine-residue acetyltransferase] S-acetyldihydrolipoyllysine (R02569, EC 2.3.1.12). Catalysed by pyruvate dehydrogenase E2 component (dihydrolipoyllysine-residue acetyltransferase): EI546_08380.
* Alternative to steps 1-3: Pyruvate => Acetyl-CoA. Pyruvate + CoA + NAD+ <=> Acetyl-CoA + CO2 + NADH + H+ (R00209, EC 1.2.1.104). Catalysed by pyruvate dehydrogenase E1 component subunit alpha: pdhA; pyruvate dehydrogenase E1 component subunit beta: EI546_13515; dihydrolipoyl dehydrogenase: lpdA (EI546_01460), lpdA (EI546_02080); pyruvate dehydrogenase E2 component (dihydrolipoyllysine-residue acetyltransferase): EI546_08380.
(4) Enzyme N6-(dihydrolipoyl)lysine <=> Enzyme N6-(lipoyl)lysine. Enzyme N6-(dihydrolipoyl)lysine + NAD+ <=> Enzyme N6-(lipoyl)lysine + NADH + H+ (R07618, EC 1.8.1.4). Catalysed by dihydrolipoyl dehydrogenase: lpdA.

Reaction sequence 3 (genes listed for only part of it)
(1) alpha-D-Glucose => alpha-D-Glucose 6-phosphate. Reaction R01786 or R02189 or R09085. No gene is listed for this step.
(2) alpha-D-Glucose 6-phosphate <=> D-Fructose 6-phosphate (R13199, EC 5.3.1.9). Catalysed by glucose-6-phosphate isomerase: EI546_15820.
(3) D-Fructose 6-phosphate => D-Fructose 1,6-bisphosphate. ATP + D-Fructose 6-phosphate <=> ADP + D-Fructose 1,6-bisphosphate (R00756, EC 2.7.1.11). Catalysed by 6-phosphofructokinase 1: pfkA (EI546_15115).
(4) D-Fructose 1,6-bisphosphate <=> Glycerone phosphate + D-Glyceraldehyde 3-phosphate. Reaction R01068 (EI546_15765, EI546_14490), as in step 7 of reaction sequence 1.
(5) Glycerone phosphate <=> D-Glyceraldehyde 3-phosphate. Reaction R01015 (EI546_00550), as in step 6 of reaction sequence 1.
(6) D-Glyceraldehyde 3-phosphate <=> 3-Phospho-D-glyceroyl phosphate. Reaction R01061 (gap, EI546_03130), as in step 5 of reaction sequence 1.
(7) 3-Phospho-D-glyceroyl phosphate <=> 3-Phospho-D-glycerate. Reaction R01512 (EI546_10970), as in step 4 of reaction sequence 1.
(8) 3-Phospho-D-glycerate <=> 2-Phospho-D-glycerate. Reaction R01518 (EI546_05215), as in step 3 of reaction sequence 1.
(9) 2-Phospho-D-glycerate <=> Phosphoenolpyruvate. Reaction R00658 (EI546_07325), as in step 2 of reaction sequence 1.
(10) Phosphoenolpyruvate => Pyruvate. ATP + Pyruvate <=> ADP + Phosphoenolpyruvate (R00200, EC 2.7.1.40). Catalysed by pyruvate kinase: pyk (EI546_12130).

Further reactions
* alpha-D-Glucose 6-phosphate <=> beta-D-Glucose 6-phosphate (R02739, EC 5.3.1.9). Catalysed by glucose-6-phosphate isomerase: EI546_15820.
* alpha-D-Glucose 6-phosphate <=> beta-D-Fructose 6-phosphate (R02740, EC 5.3.1.9). Catalysed by glucose-6-phosphate isomerase: EI546_15820.
* Acetyl-CoA => Acetate. ATP + Acetate + CoA <=> ADP + Acetyl-CoA + Orthophosphate (R00229, EC 6.2.1.13). Catalysed by acetate---CoA ligase (ADP-forming): EI546_02790.
* Acetate => Acetyl-CoA. ATP + Acetate + CoA <=> AMP + Diphosphate + Acetyl-CoA (R00235, EC 6.2.1.1). Catalysed by acetyl-CoA synthetase: acs (EI546_15715).
* Acetaldehyde <=> Acetate. Acetaldehyde + NAD+ + H2O <=> Acetate + NADH + H+ (R00710, EC 1.2.1.3). Catalysed by aldehyde dehydrogenase (NAD+): EI546_13930.
* Ethanol <=> Acetaldehyde. Ethanol + NADP+ <=> Acetaldehyde + NADPH + H+ (R00746, EC 1.1.1.2). Catalysed by alcohol dehydrogenase (NADP+): EI546_02120; alcohol dehydrogenase (NADP+): EI546_00600.
* D-Glucose 1-phosphate <=> alpha-D-Glucose 6-phosphate (R00959, EC 5.4.2.2). Catalysed by phosphoglucomutase: EI546_15560.

Compounds on the reference map, across all species
Pyruvate; Acetyl-CoA; D-Glucose; Acetate; Oxaloacetate; Thiamin diphosphate; Phosphoenolpyruvate; Acetaldehyde; D-Fructose 6-phosphate; D-Glucose 1-phosphate; Glycerone phosphate; D-Glyceraldehyde 3-phosphate; (S)-Lactate; 3-Phospho-D-glycerate; beta-D-Glucose; 3-Phospho-D-glyceroyl phosphate; alpha-D-Glucose; D-Fructose 1,6-bisphosphate; Ethanol; 2-Phospho-D-glycerate; alpha-D-Glucose 6-phosphate; 2,3-Bisphospho-D-glycerate; beta-D-Glucose 6-phosphate; Salicin; 2-(alpha-Hydroxyethyl)thiamine diphosphate; Arbutin; Arbutin 6-phosphate; Salicin 6-phosphate; Enzyme N6-(lipoyl)lysine; Enzyme N6-(dihydrolipoyl)lysine; [Dihydrolipoyllysine-residue acetyltransferase] S-acetyldihydrolipoyllysine

This pathway is Glycolysis / Gluconeogenesis - Aequorivita ciconiae.
KEGG pathway aev00010
Class: Metabolism > Carbohydrate metabolism

Glycolysis is the process of converting glucose into pyruvate and generating small amounts of ATP (energy) and NADH (reducing power). It is a central pathway that produces important precursor metabolites: six-carbon compounds of glucose-6P and fructose-6P and three-carbon compounds of glycerone-P, glyceraldehyde-3P, glycerate-3P, phosphoenolpyruvate, and pyruvate. Acetyl-CoA, another important precursor metabolite, is produced by oxidative decarboxylation of pyruvate. When the enzyme genes of this pathway are examined in completely sequenced genomes, the reaction steps of three-carbon compounds from glycerone-P to pyruvate form a conserved core module, which is found in almost all organisms and which sometimes contains operon structures in bacterial genomes. Gluconeogenesis is a synthesis pathway of glucose from noncarbohydrate precursors. It is essentially a reversal of glycolysis with minor variations of alternative paths.

Modules complete in this genome
* Glycolysis, core module involving three-carbon compounds (M00002)
* Gluconeogenesis, oxaloacetate => fructose-6P (M00003)
* Pyruvate oxidation, pyruvate => acetyl-CoA (M00307)

Related pathways
* Citrate cycle (TCA cycle); Pentose phosphate pathway; Starch and sucrose metabolism; Pyruvate metabolism; Propanoate metabolism; Carbon fixation by Calvin cycle
